EMBL GEMs Thermosipho affectus ik275mar, a genome-scale metabolic model of Thermosipho affectus ik275mar: subsystems with one or two reactions
The model file names no subsystems; reactions are grouped by the subsystem or pathway that their identifiers have in BiGG, VMH, KEGG or MetaCyc, so a group may be only a fragment of its pathway.

Benzoate degradation
1. 3-oxoadipyl-CoA thiolase (3OXCOAT), EC 2.3.1.174
   CoA + 3-Oxoadipyl-CoA => Acetyl-CoA + Succinyl-CoA  (cytosol)
   Genes: WP_077198464.1

Lipids
1. Acyl CoA dehydrogenase  2 methylbutnoyl CoA (ACOAD20), EC 1.3.99.2
   O2 + 2 2-Methylbutanoyl-CoA => 2 H2O + 2 Trans-2-Methylbut-2-enoyl-CoA  (cytosol)

Vitamins and Cofactor Biosynthesis
1. Acyl Carrier Protein Synthase (ACPS), EC 3.6.1.-
   CoA + H2O => 2 H+ + Pantetheine 4'-phosphate + Adenosine 3',5'-bisphosphate  (cytosol)
   Genes: WP_077197780.1
2. 5,10-methylenetetrahydrofolate reductase (FADH2) (MTHFR), EC 1.7.99.5
   FADH2 + H+ + 5,10-Methylenetetrahydrofolate => 5-Methyltetrahydrofolate + FAD  (cytosol)

Thiamine metabolism
1. 4 amino 5 hydroxymethyl 2 methylpyrimidine synthetase (AHMMPS)
   5-amino-1-(5-phospho-D-ribosyl)imidazole + 2 H+ => 4-Amino-5-hydroxymethyl-2-methylpyrimidine + Glycolaldehyde + Phosphate  (cytosol)
   Genes: WP_077198743.1

IMP Biosynthesis
1. Phosphoribosylaminoimidazole carboxylase (AIRCr), EC 4.1.1.21
   5-amino-1-(5-phospho-D-ribosyl)imidazole + CO2 <=> 5-amino-1-(5-phospho-D-ribosyl)imidazole-4-carboxylate + H+  (cytosol)
   Genes: WP_077198523.1

Methylglyoxal Metabolism
1. Methylglyoxal synthase (MGSA), EC 4.2.3.3
   Dihydroxyacetone phosphate => Methylglyoxal + Phosphate  (cytosol)
   Genes: WP_077198422.1 (can also be spontaneous)
2. Aldose reductase (methylglyoxal) (ALR2), EC 1.1.1.-
   H+ + Methylglyoxal + NADPH => Acetol + NADP+  (cytosol)
   Genes: WP_075665378.1

ARG transport
1. Arginine/ornithine antiporter (ARGORNt7)
   Ornithine [cytosol] + L-Arginine [extracellular space] <=> L-Arginine [cytosol] + Ornithine [extracellular space]

ATP-driven transport
1. L-asparagine transport via ABC system (ASNabc)
   ATP [cytosol] + H2O [cytosol] + L-Asparagine [extracellular space] => ADP [cytosol] + L-Asparagine [cytosol] + H+ [cytosol] + Phosphate [cytosol]
2. Raffinose transport via ABC system (import) (RAFFabc)
   ATP [cytosol] + H2O [cytosol] + Raffinose [extracellular space] => ADP [cytosol] + H+ [cytosol] + Phosphate [cytosol] + Raffinose [cytosol]
   Genes: WP_075665651.1 and WP_077198055.1 and WP_077198056.1

Starch and sucrose metabolism
1. Beta-glucosidase (BGLA), EC 3.2.1.74
   H2O + Cellobiose => 2 D-Glucose  (cytosol)
   Genes: WP_084758743.1

Aromatic Compound degradation
1. Benzoylsuccinyl-CoA thiolase (BSCT)
   CoA + 4 H+ + O-Succinylbenzoyl-CoA <=> Succinyl-CoA + Benzoyl-CoA  (cytosol)
2. Succinyl:benzoate CoA transferase (SUCBZT1)
   4 H+ + Succinyl-CoA + Benzoate <=> Succinate + Benzoyl-CoA  (cytosol)

Transport, Outer Membrane
1. Butanol transport via diffusion (extracellular to periplasm) (BTOHtex)
   Butanol [extracellular space] <=> Butanol [periplasm]

Cellulose Metabolism
1. Celluase (CELASE2)
   2 H2O + Cellulose (n=6 repeating units) => 3 Cellobiose  (cytosol)

Folate biosynthesis
1. Dihydroneopterin aldolase (DHNPA_1)
   Dihydroneopterin => Glycolaldehyde + 2 Amino 4 hydroxy 6 hydroxymethyl 7 8 dihydropteridine  (cytosol)
   Genes: WP_077197760.1

Phenylacetyl-CoA pathway
1. 1,2-Dihydroxy-1,2-dihydrophenylacetyl-CoA Hydratase/Isomerase/Ketothiolase complex (DHPACCOAHIT)
   CoA + 2 H2O + 1,2-Dihydroxy-1,2-dihydrophenylacetyl-CoA => (3S)-3-Hydroxyadipyl-CoA + Acetyl-CoA + H+ + H2  (cytosol)

Riboflavin metabolism
1. GTP cyclohydrolase II (GTPCII)
   GTP + 3 H2O => Formate + 2 H+ + Diphosphate + 2 5 Diamino 6 hydroxy 4 5 phosphoribosylamino pyrimidine  (cytosol)
   Genes: WP_084758734.1
2. Diaminohydroxyphosphoribosylaminopyrimidine deaminase (DHPPDA)
   H+ + H2O + 2 5 Diamino 6 hydroxy 4 5 phosphoribosylamino pyrimidine => 5-Amino-6-(5'-phosphoribosylamino)uracil + Ammonium  (cytosol)
   Genes: WP_077197838.1

Pyrimidine catabolism
1. Dihydrouracil dehydrogenase (NADP) (DURAD), EC 1.3.1.2
   5,6-dihydrouracil + NADP+ <=> H+ + NADPH + Uracil  (cytosol)
   Genes: WP_075665359.1

Fructose and mannose metabolism
1. D Fructose 1 phosphate D glyceraldehyde 3 phosphate lyase (FBA2), EC 4.1.2.13
   D-Fructose 1-phosphate <=> Dihydroxyacetone phosphate + D-Glyceraldehyde  (cytosol)
   Genes: WP_077198536.1
2. Mannose 1 phosphate guanylyltransferase (MAN1PT), EC 2.7.7.13
   GTP + H+ + D-Mannose 1-phosphate => GDP-D-mannose + Diphosphate  (cytosol)
   Genes: WP_077198165.1

Glycine, serine and threonine metabolism
1. Glycine-cleavage complex (GCCa), EC 1.4.4.2
   Glycine + H+ + Lipoylprotein => CO2 + S Aminomethyldihydrolipoylprotein  (cytosol)
   Genes: WP_075665067.1 and WP_075665220.1 and WP_077197777.1 and WP_077198191.1

One carbon pool by folate
1. Glycine cleavage complex (GCCb), EC 2.1.2.10
   5,6,7,8-Tetrahydrofolate + S Aminomethyldihydrolipoylprotein => 5,10-Methylenetetrahydrofolate + Ammonium + Dihydrolipolprotein  (cytosol)

Xylan Metabolism
1. Alpha-glucuronidase, de-branching xylan (GLCURS1)
   H2O + Xylan (4 backbone units, 1 glcur side chain) <=> D-Glucuronate + Xylotetraose  (cytosol)
2. Exo-xylosidase (XYLOS1)
   3 H2O + Xylotetraose <=> 4 D-Xylose  (cytosol)
   Genes: WP_084758743.1

Glutamate metabolism
1. Glutamine synthetase (GLNS), EC 6.3.1.2
   ATP + L-Glutamate + Ammonium => ADP + L-Glutamine + H+ + Phosphate  (cytosol)
   Genes: WP_075666035.1 or WP_077198777.1
2. Glutamate dehydrogenase  NAD (GLUDxi), EC 1.4.1.4
   L-Glutamate + H2O + NAD+ => 2-Oxoglutarate + H+ + NADH + Ammonium  (cytosol)
   Genes: WP_075665513.1

Glycogen Metabolism
1. Glycogen hydrolysis by samylases (GLYCOe)
   1124 H2O + Glycogen (n=1500 repeat units) (glc alpha 1,4/6 glc) => 750 D-Glucose + 375 Maltose  (extracellular space)
   Genes: WP_077198246.1

Nitrite metabolism
1. Hydroxylamine reductase (HAMR), EC 1.7.99.1
   2 H+ + NADH + Hydroxylamine => H2O + NAD+ + Ammonium  (cytosol)
   Genes: WP_075665853.1

Channel-type facilitator
1. Potassium transport out via proton antiport (Kt3r)
   Potassium [cytosol] + H+ [extracellular space] => H+ [cytosol] + Potassium [extracellular space]
   Genes: WP_075665921.1 or WP_075666245.1 or WP_077198507.1

Laminarine Metabolism
1. Laminaribiase (LMN2)
   H2O + Laminaribiose => 2 D-Glucose  (cytosol)
   Genes: WP_084758743.1

Photosynthesis
1. Mehler reaction (MEHLER), EC 1.6.3.2
   H+ + NADPH + 0.5 O2 => H2O + NADP+  (cytosol)
   Genes: WP_077197686.1

Nicotinate and nicotinamide metabolism
1. NAPRTase (NAPRT), EC 2.4.2.11
   H+ + Nicotinate + 5-Phospho-alpha-D-ribose 1-diphosphate => Nicotinate D-ribonucleotide + Diphosphate  (cytosol)
   Genes: WP_075665218.1

Purine metabolism
1. Nucleoside diphosphate kinase  ATPIDP (NDPK9), EC 2.7.4.6
   ATP + IDP => ADP + ITP  (cytosol)
   Genes: WP_077198041.1

Biomass and maintenance functions
1. Nucleoside-triphosphatase (ATP) (NTP1), EC 3.6.4.9
   ATP + H2O => ADP + H+ + Phosphate  (cytosol)
   Genes: WP_077197900.1 or WP_077197911.1 or WP_077198460.1 or WP_077198653.1
2. ATP maintenance requirement (ATPM), EC 3.6.1.15, 3.6.1.3, 3.6.1.5
   ATP + H2O => ADP + H+ + Phosphate  (cytosol)
   Genes: none (spontaneous)

Nitrate Reduction Pathway
1. Nitrite Reductase (hydroxylamine forming) (NTRIR5)
   5 H+ + Nitrite + 2 Ferredoxin (reduced form 4:2) => H2O + 2 Ferredoxin (oxidized form 4:2) + Hydroxylamine  (cytosol)

Citric Acid Cycle
1. Ferredoxin oxidoreductase (OOR2)
   2-Oxoglutarate + CoA + Ferredoxin (oxidized form 4:2) => CO2 + H+ + Succinyl-CoA + Ferredoxin (reduced form 4:2)  (cytosol)
   Genes: WP_077197692.1 and WP_077197693.1
2. Succinyl-CoA synthetase (ADP-forming) (SUCOAS), EC 6.2.1.5
   ATP + CoA + Succinate <=> ADP + Phosphate + Succinyl-CoA  (cytosol)
   Genes: WP_075665207.1 and WP_077197767.1

Amino Acid Metabolism
1. Ornithine transacetylase (ORNTAC), EC 2.3.1.35
   N2-Acetyl-L-ornithine + L-Glutamate <=> N-Acetyl-L-glutamate + Ornithine  (cytosol)
2. Phenylacetate-CoA ligase (hydroxyphenylacetate) (PACCOAL2), EC 6.2.1.-
   ATP + CoA + 4-Hydroxyphenylacetate => AMP + Diphosphate + 4 Hydroxyphenylacetyl CoA C29H42N7O18P3S  (cytosol)

Sulfur metabolism
1. PAPSSH, EC 3.6.2.2
   H2O + 3'-Phosphoadenylyl sulfate => 2 H+ + Adenosine 3',5'-bisphosphate + Sulfate  (cytosol)
2. Thiosulfate Reductase (TSULR3e), EC 2.8.1.3
   2 Reduced glutathione + Thiosulfate <=> Oxidized glutathione + Hydrogen sulfide + Sulfite  (cytosol)

Phenylalanine metabolism
1. Phenylacetyl-CoA oxygenase/reductase (PHACOAOR)
   H2 + O2 + Phenylacetyl-CoA => 1,2-Dihydroxy-1,2-dihydrophenylacetyl-CoA  (cytosol)

Anaplerotic Reactions
1. Inorganic diphosphatase (PPA), EC 3.6.1.1
   H2O + Diphosphate => H+ + 2 Phosphate  (cytosol)
   Genes: WP_077198660.1
2. Phosphoenolpyruvate carboxykinase (PPCK), EC 4.1.1.49
   ATP + Oxaloacetate => ADP + CO2 + Phosphoenolpyruvate  (cytosol)
   Genes: WP_075666274.1

Propanoate metabolism
1. Propionyl-CoA carboxylase (PPCOAC), EC 6.4.1.3
   ATP + Bicarbonate + Propanoyl-CoA => ADP + H+ + (S)-Methylmalonyl-CoA + Phosphate  (cytosol)
   Genes: WP_075666155.1 and WP_077198450.1

Raffinose Metabolism
1. Raffinose hydrolyzing enzyme (RAFH), EC 3.2.1.26
   H2O + Raffinose => D-Fructose + Melibiose  (cytosol)
   Genes: WP_075665924.1

Pentose and glucuronate interconversions
1. RBK Dr (RBK_Dr), EC 2.7.1.16, 2.7.1.47
   ATP + D-Ribulose => ADP + H+ + D-Ribulose 5-phosphate  (cytosol)

Glycogen and sucrose metabolism
1. Sucrose phosphate synthase (SPS), EC 2.4.1.14
   D-Fructose 6-phosphate + UDPglucose => H+ + Sucrose 6-phosphate + UDP  (cytosol)
   Genes: WP_077198429.1

Alanine, aspartate and glutamate metabolism
1. Serine-pyruvate aminotransferase (SPTc), EC 2.6.1.51
   Pyruvate + L-Serine <=> L-Alanine + Hydroxypyruvate  (cytosol)
   Genes: WP_075665352.1

Glyoxylate and dicarboxylate metabolism
1. Serine-glyoxilate aminotransferase (SPT_syn), EC 2.6.1.45
   Glyoxylate + L-Serine <=> Glycine + Hydroxypyruvate  (cytosol)

SUC transport
1. Sucrose transport in via ABC transport (SUCRabc)
   ATP [cytosol] + H2O [cytosol] + Sucrose [extracellular space] => ADP [cytosol] + H+ [cytosol] + Phosphate [cytosol] + Sucrose [cytosol]

Lipopolysaccharide biosynthesis
1. DTDP-4-dehydrorhamnose reductase (TDPDRRr), EC 1.1.1.133
   DTDP-L-rhamnose + NADP+ <=> DTDP-4-dehydro-6-deoxy-L-mannose + H+ + NADPH  (cytosol)
   Genes: WP_077198158.1

Nucleotide interconversion
1. TMDSf, EC 2.1.1.45
   DUMP + Reduced FMN + 5,10-Methylenetetrahydrofolate => DTMP + FMN + 5,6,7,8-Tetrahydrofolate  (cytosol)

Oxidative Phosphorylation
1. Thioredoxin reductase (NADPH) (TRDR), EC 1.8.1.9
   H+ + NADPH + Oxidized thioredoxin => NADP+ + Reduced thioredoxin  (cytosol)
   Genes: WP_075665274.1 or WP_077198441.1 or WP_077198809.1

Tryptophan metabolism
1. Tryptophan transaminase (TRPTA), EC 2.6.1.27
   2-Oxoglutarate + L-Tryptophan <=> L-Glutamate + Indolepyruvate  (cytosol)
   Genes: WP_077197868.1 or WP_077198490.1

Aminosugar metabolism
1. UDP-N-acetyl-D-glucosamine 2-epimerase (Hydrolysis) (UAG2EMA), EC 5.1.3.7
   H2O + UDP-N-acetyl-D-glucosamine => N-Acetyl-D-mannosamine + H+ + UDP  (cytosol)
   Genes: WP_075665910.1 or WP_077198273.1